AGORA2 Microbacterium paraoxydans 77MFTsu3 2: Fatty acid synthesis
Organism: Microbacterium paraoxydans 77MFTsu3 2
127 reactions and 22 genes.
Reactions are grouped by the subsystem they have in other AGORA2 strains.

reaction | equation | compartment | EC | gene rule | PMID
3-oxoacyl-[acyl-carrier-protein] synthase (n-C12:1) | cis-dec-3-enoyl-[acyl-carrier protein] (n-C10:1) + H+ + Malonyl-[acyl-carrier protein] → 3-oxo-cis-dodec-5-enoyl-[acyl-carrier protein] + acyl carrier protein + CO2 | cytoplasm | 2.3.1.41 | - | -
3-oxoacyl-[acyl-carrier-protein] synthase (n-C14:1) | cis-dodec-5-enoyl-[acyl-carrier protein] (n-C12:1) + H+ + Malonyl-[acyl-carrier protein] → 3-oxo-cis-myristol-7-eoyl-[acyl-carrier protein] + acyl carrier protein + CO2 | cytoplasm | 2.3.1.41 | - | -
3-oxoacyl-[acyl-carrier-protein] synthase (n-C16:1) | H+ + Malonyl-[acyl-carrier protein] + cis-tetradec-7-enoyl-[acyl-carrier protein] (n-C14:1) → 3-oxo-cis-palm-9-eoyl-[acyl-carrier protein] + acyl carrier protein + CO2 | cytoplasm | 2.3.1.41 | - | -
3-oxoacyl-[acyl-carrier-protein] synthase (n-C18:1) | H+ + cis-hexadec-9-enoyl-[acyl-carrier protein] (n-C16:1) + Malonyl-[acyl-carrier protein] → 3-oxo-cis-vacc-11-enoyl-[acyl-carrier protein] + acyl carrier protein + CO2 | cytoplasm | 2.3.1.41 | - | -
2-methylpropionyl-ACPmalonyl-[acyl-carrier-protein] C-acyltransferase (decarboxylating) | 2-methylpropionyl-ACP,isobutyryl-ACP + H+ + Malonyl-[acyl-carrier protein] → 4-methyl-3-oxo-pentanoyl-ACP + acyl carrier protein + CO2 | cytoplasm | 2.3.1.41 | g.29982.CDS.1267 and g.29982.CDS.1466 | -
4-methyl-3-oxo-pentanoyl-ACPNADP+ oxidoreductase | 4-methyl-3-oxo-pentanoyl-ACP + H+ + NADPH ⇌ 4-methyl-3-hydroxy-pentanoyl-ACP + NADP+ | cytoplasm | 1.1.1.100 | g.29982.CDS.1099 or g.29982.CDS.3406 or g.29982.CDS.2431 or g.29982.CDS.2523 or g.29982.CDS.1548 or g.29982.CDS.2087 or g.29982.CDS.1324 or g.29982.CDS.2990 | -
3-methylbutanoyl-ACPmalonyl-[acyl-carrier-protein] C-acyltransferase (decarboxylating) | 3-methylbutanoyl-ACP,isovaleryl-ACP + H+ + Malonyl-[acyl-carrier protein] → 5-methyl-3-oxo-hexanoyl-ACP + acyl carrier protein + CO2 | cytoplasm | 2.3.1.41 | g.29982.CDS.1267 and g.29982.CDS.1466 | -
5-methyl-3-oxo-hexanoyl-ACPNADP+ oxidoreductase | 5-methyl-3-oxo-hexanoyl-ACP + H+ + NADPH ⇌ 5-methyl-3-hydroxy-hexanoyl-ACP + NADP+ | cytoplasm | 1.1.1.100 | g.29982.CDS.1548 or g.29982.CDS.2523 or g.29982.CDS.2990 or g.29982.CDS.2087 or g.29982.CDS.1324 or g.29982.CDS.1099 or g.29982.CDS.3406 or g.29982.CDS.2431 | -
5-methyl-3-hydroxy-hexanoyl-ACP hydro-lyase | 5-methyl-3-hydroxy-hexanoyl-ACP → 5-methyl-trans-hex-2-enoyl-ACP + H2O | cytoplasm | 4.2.1.59 | - | -
5mthex2eACP[c][e]:nad[c]P+ oxidoreductase (A-specific) | 5-methyl-trans-hex-2-enoyl-ACP + H+ + NADPH → 5-methyl-hexanoyl-ACP + NADP+ | cytoplasm | 1.3.1.10 | g.29982.CDS.2331 | -
5-methyl-hexanoyl-ACPmalonyl-[acyl-carrier-protein] C-acyltransferase (decarboxylating) | 5-methyl-hexanoyl-ACP + H+ + Malonyl-[acyl-carrier protein] → 7-methyl-3-oxo-octanoyl-ACP + acyl carrier protein + CO2 | cytoplasm | 2.3.1.41 | g.29982.CDS.1466 and g.29982.CDS.1267 | -
7-methyl-3-oxo-octanoyl-ACPNADP+ oxidoreductase | 7-methyl-3-oxo-octanoyl-ACP + H+ + NADPH ⇌ 7-methyl-3-hydroxy-octanoyl-ACP + NADP+ | cytoplasm | 1.1.1.100 | g.29982.CDS.2087 or g.29982.CDS.1324 or g.29982.CDS.2990 or g.29982.CDS.2523 or g.29982.CDS.1548 or g.29982.CDS.2431 or g.29982.CDS.3406 or g.29982.CDS.1099 | -
7-methyl-3-hydroxy-octanoyl-ACP hydro-lyase | 7-methyl-3-hydroxy-octanoyl-ACP → 7-methyl-trans-oct-2-enoyl-ACP + H2O | cytoplasm | 4.2.1.59 | - | -
7mtoct2eACP[c][e]:nad[c]P+ oxidoreductase (A-specific) | 7-methyl-trans-oct-2-enoyl-ACP + H+ + NADPH → 7-methyl-octanoyl-ACP + NADP+ | cytoplasm | 1.3.1.10 | g.29982.CDS.2331 | -
7-methyl-octanoyl-ACPmalonyl-[acyl-carrier-protein] C-acyltransferase (decarboxylating) | 7-methyl-octanoyl-ACP + H+ + Malonyl-[acyl-carrier protein] → 9-methyl-3-oxo-decanoyl-ACP + acyl carrier protein + CO2 | cytoplasm | 2.3.1.41 | g.29982.CDS.1267 and g.29982.CDS.1466 | -
9-methyl-3-oxo-decanoyl-ACPNADP+ oxidoreductase | 9-methyl-3-oxo-decanoyl-ACP + H+ + NADPH ⇌ 9-methyl-3-hydroxy-decanoyl-ACP + NADP+ | cytoplasm | 1.1.1.100 | g.29982.CDS.2523 or g.29982.CDS.1548 or g.29982.CDS.2087 or g.29982.CDS.1324 or g.29982.CDS.2990 or g.29982.CDS.3406 or g.29982.CDS.1099 or g.29982.CDS.2431 | -
9-methyl-3-hydroxy-decanoyl-ACP hydro-lyase | 9-methyl-3-hydroxy-decanoyl-ACP → 9-methyl-trans-dec-2-enoyl-ACP + H2O | cytoplasm | 4.2.1.59 | - | -
9mtdec2eACP[c][e]:nad[c]P+ oxidoreductase (A-specific | 9-methyl-trans-dec-2-enoyl-ACP + H+ + NADPH → 9-methyl-decanoyl-ACP + NADP+ | cytoplasm | 1.3.1.10 | g.29982.CDS.2331 | -
9-methyl-decanoyl-ACPmalonyl-[acyl-carrier-protein] C-acyltransferase (decarboxylating) | 9-methyl-decanoyl-ACP + H+ + Malonyl-[acyl-carrier protein] → 11-methyl-3-oxo-dodecanoyl-ACP + acyl carrier protein + CO2 | cytoplasm | 2.3.1.41 | g.29982.CDS.1267 and g.29982.CDS.1466 | -
11-methyl-3-oxo-dodecanoyl-ACPNADP+ oxidoreductase | 11-methyl-3-oxo-dodecanoyl-ACP + H+ + NADPH ⇌ 11-methyl-3-hydroxy-dodecanoyl-ACP + NADP+ | cytoplasm | 1.1.1.100 | g.29982.CDS.2990 or g.29982.CDS.2087 or g.29982.CDS.1324 or g.29982.CDS.1548 or g.29982.CDS.2523 or g.29982.CDS.2431 or g.29982.CDS.3406 or g.29982.CDS.1099 | -
11-methyl-3-hydroxy-dodecanoyl-ACP hydro-lyase | 11-methyl-3-hydroxy-dodecanoyl-ACP → 11-methyl-trans-dodec-2-enoyl-ACP + H2O | cytoplasm | 4.2.1.59 | - | -
11mtddec2eACP[c][e]:nad[c]P+ oxidoreductase (A-specific) | 11-methyl-trans-dodec-2-enoyl-ACP + H+ + NADPH → 11-methyl-dodecanoyl-ACP + NADP+ | cytoplasm | 1.3.1.10 | g.29982.CDS.2331 | -
11-methyl-dodecanoyl-ACPmalonyl-[acyl-carrier-protein] C-acyltransferase (decarboxylating) | 11-methyl-dodecanoyl-ACP + H+ + Malonyl-[acyl-carrier protein] → 13-methyl-3-oxo-tetra-decanoyl-ACP + acyl carrier protein + CO2 | cytoplasm | 2.3.1.41 | g.29982.CDS.1267 and g.29982.CDS.1466 | -
13-methyl-3-oxo-tetra-decanoyl-ACPNADP+ oxidoreductase | 13-methyl-3-oxo-tetra-decanoyl-ACP + H+ + NADPH ⇌ 13-methyl-3-hydroxy-tetra-decanoyl-ACP + NADP+ | cytoplasm | 1.1.1.100 | g.29982.CDS.2523 or g.29982.CDS.1548 or g.29982.CDS.2087 or g.29982.CDS.1324 or g.29982.CDS.2990 or g.29982.CDS.1099 or g.29982.CDS.3406 or g.29982.CDS.2431 | -
13-methyl-3-hydroxy-tetra-decanoyl-ACP hydro-lyase | 13-methyl-3-hydroxy-tetra-decanoyl-ACP → 13-methyl-trans-tetra-dec-2-enoyl-ACP + H2O | cytoplasm | 4.2.1.59 | - | -
13mtmrs2eACP[c][e]:nad[c]P+ oxidoreductase (A-specific) | 13-methyl-trans-tetra-dec-2-enoyl-ACP + H+ + NADPH → 13-methyl-tetra-decanoyl-ACP + NADP+ | cytoplasm | 1.3.1.10 | g.29982.CDS.2331 | -
13-methyl-tetra-decanoyl-ACPmalonyl-[acyl-carrier-protein] C-acyltransferase (decarboxylating) | 13-methyl-tetra-decanoyl-ACP + H+ + Malonyl-[acyl-carrier protein] → 15-methyl-3-oxo-hexa-decanoyl-ACP + acyl carrier protein + CO2 | cytoplasm | 2.3.1.41 | g.29982.CDS.1466 and g.29982.CDS.1267 | -
15-methyl-3-oxo-hexa-decanoyl-ACPNADP+ oxidoreductase | 15-methyl-3-oxo-hexa-decanoyl-ACP + H+ + NADPH ⇌ 15-methyl-3-hydroxy-hexa-decanoyl-ACP + NADP+ | cytoplasm | 1.1.1.100 | g.29982.CDS.2087 or g.29982.CDS.1324 or g.29982.CDS.2990 or g.29982.CDS.2523 or g.29982.CDS.1548 or g.29982.CDS.2431 or g.29982.CDS.1099 or g.29982.CDS.3406 | -
15-methyl-3-hydroxy-hexa-decanoyl-ACP hydro-lyase | 15-methyl-3-hydroxy-hexa-decanoyl-ACP → 15-methyl-trans-hexa-dec-2-enoyl-ACP + H2O | cytoplasm | 4.2.1.59 | - | -
15mtpalm2eACP[c][e]:nad[c]P+ oxidoreductase (A-specific) | 15-methyl-trans-hexa-dec-2-enoyl-ACP + H+ + NADPH → 15-methyl-hexa-decanoyl-ACP + NADP+ | cytoplasm | 1.3.1.10 | g.29982.CDS.2331 | -
4-methyl-3-oxo-hexanoyl-ACPmalonyl-[acyl-carrier-protein] C-acyltransferase (decarboxylating) | 2-methylbutanoyl-ACP,2-methylbutyryl-ACP + H+ + Malonyl-[acyl-carrier protein] → 4-methyl-3-oxo-hexanoyl-ACP + acyl carrier protein + CO2 | cytoplasm | 2.3.1.41 | g.29982.CDS.1466 and g.29982.CDS.1267 | -
4-methyl-3-oxo-hexanoyl-ACPNADP+ oxidoreductase | 4-methyl-3-oxo-hexanoyl-ACP + H+ + NADPH ⇌ 4-methyl-3-hydroxy-hexanoyl-ACP + NADP+ | cytoplasm | 1.1.1.100 | g.29982.CDS.2990 or g.29982.CDS.2087 or g.29982.CDS.1324 or g.29982.CDS.1548 or g.29982.CDS.2523 or g.29982.CDS.2431 or g.29982.CDS.1099 or g.29982.CDS.3406 | -
4-methyl-3-hydroxy-hexanoyl-ACP hydro-lyase | 4-methyl-3-hydroxy-hexanoyl-ACP → 4-methyl-trans-hex-2-enoyl-ACP + H2O | cytoplasm | 4.2.1.59 | - | -
4mthex2eACP[c][e]:nad[c]P+ oxidoreductase (A-specific) | 4-methyl-trans-hex-2-enoyl-ACP + H+ + NADPH → 4-methyl-hexanoyl-ACP + NADP+ | cytoplasm | 1.3.1.10 | g.29982.CDS.2331 | -
4-methyl-hexanoyl-ACPmalonyl-[acyl-carrier-protein] C-acyltransferase (decarboxylating) | 4-methyl-hexanoyl-ACP + H+ + Malonyl-[acyl-carrier protein] → 6-methyl-3-oxo-octanoyl-ACP + acyl carrier protein + CO2 | cytoplasm | 2.3.1.41 | g.29982.CDS.1466 and g.29982.CDS.1267 | -
6-methyl-3-oxo-octanoyl-ACPNADP+ oxidoreductase | 6-methyl-3-oxo-octanoyl-ACP + H+ + NADPH ⇌ 6-methyl-3-hydroxy-octanoyl-ACP + NADP+ | cytoplasm | 1.1.1.100 | g.29982.CDS.2431 or g.29982.CDS.1099 or g.29982.CDS.3406 or g.29982.CDS.2990 or g.29982.CDS.2087 or g.29982.CDS.1324 or g.29982.CDS.1548 or g.29982.CDS.2523 | -
6-methyl-3-hydroxy-octanoyl-ACP hydro-lyase | 6-methyl-3-hydroxy-octanoyl-ACP → 6-methyl-trans-oct-2-enoyl-ACP + H2O | cytoplasm | 4.2.1.59 | - | -
6mtoct2eACP[c][e]:nad[c]P+ oxidoreductase (A-specific) | 6-methyl-trans-oct-2-enoyl-ACP + H+ + NADPH → 6-methyl-octanoyl-ACP + NADP+ | cytoplasm | 1.3.1.10 | g.29982.CDS.2331 | -
6-methyl-octanoyl-ACPmalonyl-[acyl-carrier-protein] C-acyltransferase (decarboxylating) | 6-methyl-octanoyl-ACP + H+ + Malonyl-[acyl-carrier protein] → 8-methyl-3-oxo-decanoyl-ACP + acyl carrier protein + CO2 | cytoplasm | 2.3.1.41 | g.29982.CDS.1466 and g.29982.CDS.1267 | -
8-methyl-3-oxo-decanoyl-ACPNADP+ oxidoreductase | 8-methyl-3-oxo-decanoyl-ACP + H+ + NADPH ⇌ 8-methyl-3-hydroxy-decanoyl-ACP + NADP+ | cytoplasm | 1.1.1.100 | g.29982.CDS.2431 or g.29982.CDS.1099 or g.29982.CDS.3406 or g.29982.CDS.2990 or g.29982.CDS.2087 or g.29982.CDS.1324 or g.29982.CDS.1548 or g.29982.CDS.2523 | -
8-methyl-3-hydroxy-decanoyl-ACP hydro-lyase | 8-methyl-3-hydroxy-decanoyl-ACP → 8-methyl-trans-dec-2-enoyl-ACP + H2O | cytoplasm | 4.2.1.59 | - | -
8mtdec2eACP[c][e]:nad[c]P+ oxidoreductase (A-specific) | 8-methyl-trans-dec-2-enoyl-ACP + H+ + NADPH → 8-methyl-decanoyl-ACP + NADP+ | cytoplasm | 1.3.1.10 | g.29982.CDS.2331 | -
8-methyl-decanoyl-ACPmalonyl-[acyl-carrier-protein] C-acyltransferase (decarboxylating) | 8-methyl-decanoyl-ACP + H+ + Malonyl-[acyl-carrier protein] → 10-methyl-3-oxo-dodecanoyl-ACP + acyl carrier protein + CO2 | cytoplasm | 2.3.1.41 | g.29982.CDS.1267 and g.29982.CDS.1466 | -
10-methyl-3-oxo-dodecanoyl-ACPNADP+ oxidoreductase | 10-methyl-3-oxo-dodecanoyl-ACP + H+ + NADPH ⇌ 10-methyl-3-hydroxy-dodecanoyl-ACP + NADP+ | cytoplasm | 1.1.1.100 | g.29982.CDS.3406 or g.29982.CDS.1099 or g.29982.CDS.2431 or g.29982.CDS.2523 or g.29982.CDS.1548 or g.29982.CDS.2087 or g.29982.CDS.1324 or g.29982.CDS.2990 | -
10-methyl-3-hydroxy-dodecanoyl-ACP hydro-lyase | 10-methyl-3-hydroxy-dodecanoyl-ACP → 10-methyl-trans-dodec-2-enoyl-ACP + H2O | cytoplasm | 4.2.1.59 | - | -
10mtddec2eACP[c][e]:nad[c]P+ oxidoreductase (A-specific) | 10-methyl-trans-dodec-2-enoyl-ACP + H+ + NADPH → 10-methyl-dodecanoyl-ACP + NADP+ | cytoplasm | 1.3.1.10 | g.29982.CDS.2331 | -
10-methyl-dodecanoyl-ACPmalonyl-[acyl-carrier-protein] C-acyltransferase (decarboxylating) | 10-methyl-dodecanoyl-ACP + H+ + Malonyl-[acyl-carrier protein] → 12-methyl-3-oxo-tetra-decanoyl-ACP + acyl carrier protein + CO2 | cytoplasm | 2.3.1.41 | g.29982.CDS.1466 and g.29982.CDS.1267 | -
12-methyl-3-oxo-tetra-decanoyl-ACPNADP+ oxidoreductase | 12-methyl-3-oxo-tetra-decanoyl-ACP + H+ + NADPH ⇌ 12-methyl-3-hydroxy-tetra-decanoyl-ACP + NADP+ | cytoplasm | 1.1.1.100 | g.29982.CDS.1548 or g.29982.CDS.2523 or g.29982.CDS.2990 or g.29982.CDS.1324 or g.29982.CDS.2087 or g.29982.CDS.3406 or g.29982.CDS.1099 or g.29982.CDS.2431 | -
12-methyl-3-hydroxy-tetra-decanoyl-ACP hydro-lyase | 12-methyl-3-hydroxy-tetra-decanoyl-ACP → 12-methyl-trans-tetra-dec-2-enoyl-ACP + H2O | cytoplasm | 4.2.1.59 | - | -
12mtmrs2eACP[c][e]:nad[c]P+ oxidoreductase (A-specific) | 12-methyl-trans-tetra-dec-2-enoyl-ACP + H+ + NADPH → 12-methyl-tetra-decanoyl-ACP + NADP+ | cytoplasm | 1.3.1.10 | g.29982.CDS.2331 | -
12-methyl-tetra-decanoyl-ACPmalonyl-[acyl-carrier-protein] C-acyltransferase (decarboxylating) | 12-methyl-tetra-decanoyl-ACP + H+ + Malonyl-[acyl-carrier protein] → 14-methyl-3-oxo-hexa-decanoyl-ACP + acyl carrier protein + CO2 | cytoplasm | 2.3.1.41 | g.29982.CDS.1267 and g.29982.CDS.1466 | -
14-methyl-3-oxo-hexa-decanoyl-ACPNADP+ oxidoreductase | 14-methyl-3-oxo-hexa-decanoyl-ACP + H+ + NADPH ⇌ 14-methyl-3-hydroxy-hexa-decanoyl-ACP + NADP+ | cytoplasm | 1.1.1.100 | g.29982.CDS.2431 or g.29982.CDS.3406 or g.29982.CDS.1099 or g.29982.CDS.2990 or g.29982.CDS.1324 or g.29982.CDS.2087 or g.29982.CDS.1548 or g.29982.CDS.2523 | -
14-methyl-3-hydroxy-hexa-decanoyl-ACP hydro-lyase | 14-methyl-3-hydroxy-hexa-decanoyl-ACP → 14-methyl-trans-hexa-dec-2-enoyl-ACP + H2O | cytoplasm | 4.2.1.59 | - | -
14mtpalm2eACP[c][e]:nad[c]P+ oxidoreductase (A-specific) | 14-methyl-trans-hexa-dec-2-enoyl-ACP + H+ + NADPH → 14-methyl-hexa-decanoyl-ACP + NADP+ | cytoplasm | 1.3.1.10 | g.29982.CDS.2331 | -
enoyl-[acyl-carrier-protein] reductase (NADPH) (n-C10:0) | H+ + NADPH + trans-Dec-2-enoyl-[acyl-carrier protein] → Decanoyl-ACP (n-C10:0ACP) + NADP+ | cytoplasm | 1.3.1.10 | g.29982.CDS.2331 | -
3-oxoacyl-[acyl-carrier-protein] synthase (n-C12:0) | Decanoyl-ACP (n-C10:0ACP) + H+ + Malonyl-[acyl-carrier protein] → 3-Oxododecanoyl-[acyl-carrier protein] + acyl carrier protein + CO2 | cytoplasm | 2.3.1.41 | g.29982.CDS.1466 and g.29982.CDS.1267 | -
3-oxoacyl-[acyl-carrier-protein] reductase (n-C12:0) | 3-Oxododecanoyl-[acyl-carrier protein] + H+ + NADPH ⇌ (R)-3-Hydroxydodecanoyl-[acyl-carrier protein] + NADP+ | cytoplasm | 1.1.1.100 | g.29982.CDS.2990 or g.29982.CDS.2087 or g.29982.CDS.1324 or g.29982.CDS.1548 or g.29982.CDS.2523 or g.29982.CDS.2431 or g.29982.CDS.1099 or g.29982.CDS.3406 | -
10mtundec2eACP[c][e]:nad[c]P+ oxidoreductase (A-specific) | 10-methyl-trans-undec-2-enoyl-ACP + H+ + NADPH → 10-methyl-undecanoyl-ACP + NADP+ | cytoplasm | 1.3.1.10 | g.29982.CDS.2331 | -
10-methyl-undecanoyl-ACPmalonyl-[acyl-carrier-protein] C-acyltransferase (decarboxylating) | 10-methyl-undecanoyl-ACP + H+ + Malonyl-[acyl-carrier protein] → 12-methyl-3-oxo-tridecanoyl-ACP + acyl carrier protein + CO2 | cytoplasm | 2.3.1.41 | g.29982.CDS.1267 and g.29982.CDS.1466 | -
12-methyl-3-oxo-tridecanoyl-ACPNADP+ oxidoreductase | 12-methyl-3-oxo-tridecanoyl-ACP + H+ + NADPH ⇌ 12-methyl-3-hydroxy-tridecanoyl-ACP + NADP+ | cytoplasm | 1.1.1.100 | g.29982.CDS.2431 or g.29982.CDS.3406 or g.29982.CDS.1099 or g.29982.CDS.2990 or g.29982.CDS.2087 or g.29982.CDS.1324 or g.29982.CDS.1548 or g.29982.CDS.2523 | -
enoyl-[acyl-carrier-protein] reductase (NADPH) (n-C12:0) | H+ + NADPH + trans-Dodec-2-enoyl-[acyl-carrier protein] → Dodecanoyl-ACP (n-C12:0ACP) + NADP+ | cytoplasm | 1.3.1.10 | g.29982.CDS.2331 | -
3-oxoacyl-[acyl-carrier-protein] synthase (n-C14:0) | Dodecanoyl-ACP (n-C12:0ACP) + H+ + Malonyl-[acyl-carrier protein] → 3-Oxotetradecanoyl-[acyl-carrier protein] + acyl carrier protein + CO2 | cytoplasm | 2.3.1.41 | g.29982.CDS.1267 and g.29982.CDS.1466 | -
3-oxoacyl-[acyl-carrier-protein] reductase (n-C14:0) | 3-Oxotetradecanoyl-[acyl-carrier protein] + H+ + NADPH ⇌ (R)-3-Hydroxytetradecanoyl-[acyl-carrier protein] + NADP+ | cytoplasm | 1.1.1.100 | g.29982.CDS.1099 or g.29982.CDS.3406 or g.29982.CDS.2431 or g.29982.CDS.1548 or g.29982.CDS.2523 or g.29982.CDS.2990 or g.29982.CDS.2087 or g.29982.CDS.1324 | -
12mttritec2eACP[c][e]:nad[c]P+ oxidoreductase (A-specific) | 12-methyl-trans-tridec-2-enoyl-ACP + H+ + NADPH → 12-methyl-tridecanoyl-ACP + NADP+ | cytoplasm | 1.3.1.10 | g.29982.CDS.2331 | -
12-methyl-tridecanoyl-ACPmalonyl-[acyl-carrier-protein] C-acyltransferase (decarboxylating) | 12-methyl-tridecanoyl-ACP + H+ + Malonyl-[acyl-carrier protein] → 14-methyl-3-oxo-pentadecanoyl-ACP + acyl carrier protein + CO2 | cytoplasm | 2.3.1.41 | g.29982.CDS.1267 and g.29982.CDS.1466 | -
14-methyl-3-oxo-pentadecanoyl-ACPNADP+ oxidoreductase | 14-methyl-3-oxo-pentadecanoyl-ACP + H+ + NADPH ⇌ 14-methyl-3-hydroxy-pentadecanoyl-ACP + NADP+ | cytoplasm | 1.1.1.100 | g.29982.CDS.1099 or g.29982.CDS.3406 or g.29982.CDS.2431 or g.29982.CDS.2523 or g.29982.CDS.1548 or g.29982.CDS.2087 or g.29982.CDS.1324 or g.29982.CDS.2990 | -
enoyl-[acyl-carrier-protein] reductase (NADPH) (n-C14:0) | H+ + NADPH + trans-Tetradec-2-enoyl-[acyl-carrier protein] → Myristoyl-ACP (n-C14:0ACP) + NADP+ | cytoplasm | 1.3.1.10 | g.29982.CDS.2331 | -
3-oxoacyl-[acyl-carrier-protein] synthase (n-C16:0) | H+ + Malonyl-[acyl-carrier protein] + Myristoyl-ACP (n-C14:0ACP) → 3-Oxohexadecanoyl-[acyl-carrier protein] + acyl carrier protein + CO2 | cytoplasm | 2.3.1.41 | g.29982.CDS.1466 and g.29982.CDS.1267 | -
3-oxoacyl-[acyl-carrier-protein] reductase (n-C16:0) | 3-Oxohexadecanoyl-[acyl-carrier protein] + H+ + NADPH ⇌ R-3-hydroxypalmitoyl-[acyl-carrier protein] + NADP+ | cytoplasm | 1.1.1.100 | g.29982.CDS.1548 or g.29982.CDS.2523 or g.29982.CDS.2990 or g.29982.CDS.2087 or g.29982.CDS.1324 or g.29982.CDS.3406 or g.29982.CDS.1099 or g.29982.CDS.2431 | -
14mtpentdec2eACP[c][e]:nad[c]P+ oxidoreductase (A-specific) | 14-methyl-trans-pentadec-2-enoyl-ACP + H+ + NADPH → 14-methyl-pentadecanoyl-ACP + NADP+ | cytoplasm | 1.3.1.10 | g.29982.CDS.2331 | -
enoyl-[acyl-carrier-protein] reductase (NADPH) (n-C16:0) | H+ + NADPH + trans-Hexadec-2-enoyl-[acyl-carrier protein] → NADP+ + Palmitoyl-ACP (n-C16:0ACP) | cytoplasm | 1.3.1.10 | g.29982.CDS.2331 | -
3-oxoacyl-[acyl-carrier-protein] synthase (n-C18:0) | H+ + Malonyl-[acyl-carrier protein] + Palmitoyl-ACP (n-C16:0ACP) → 3-Oxooctadecanoyl-[acyl-carrier protein] + acyl carrier protein + CO2 | cytoplasm | 2.3.1.41 | g.29982.CDS.1267 and g.29982.CDS.1466 | -
3-oxoacyl-[acyl-carrier-protein] reductase (n-C18:0) | 3-Oxooctadecanoyl-[acyl-carrier protein] + H+ + NADPH ⇌ (R)-3-Hydroxyoctadecanoyl-[acyl-carrier protein] + NADP+ | cytoplasm | 1.1.1.100 | g.29982.CDS.1099 or g.29982.CDS.3406 or g.29982.CDS.2431 or g.29982.CDS.2523 or g.29982.CDS.1548 or g.29982.CDS.2087 or g.29982.CDS.1324 or g.29982.CDS.2990 | -
enoyl-[acyl-carrier-protein] reductase (NADPH) (n-C18:0) | H+ + NADPH + trans-octadec-2-enoyl-[acyl-carrier protein] → NADP+ + Octadecanoyl-ACP (n-C18:0ACP) | cytoplasm | 1.3.1.10 | g.29982.CDS.2331 | -
enoyl-[acyl-carrier-protein] reductase (NADPH) (n-C4:0) | But-2-enoyl-[acyl-carrier protein] + H+ + NADPH → Butyryl-ACP (n-C4:0ACP) + NADP+ | cytoplasm | 1.3.1.10 | g.29982.CDS.2331 | -
3-oxoacyl-[acyl-carrier-protein] synthase (n-C6:0) | Butyryl-ACP (n-C4:0ACP) + H+ + Malonyl-[acyl-carrier protein] → 3-Oxohexanoyl-[acyl-carrier protein] + acyl carrier protein + CO2 | cytoplasm | 2.3.1.41 | g.29982.CDS.1466 and g.29982.CDS.1267 | -
3-oxoacyl-[acyl-carrier-protein] reductase (n-C6:0) | 3-Oxohexanoyl-[acyl-carrier protein] + H+ + NADPH ⇌ (R)-3-Hydroxyhexanoyl-[acyl-carrier protein] + NADP+ | cytoplasm | 1.1.1.100 | g.29982.CDS.2087 or g.29982.CDS.1324 or g.29982.CDS.2990 or g.29982.CDS.2523 or g.29982.CDS.1548 or g.29982.CDS.2431 or g.29982.CDS.1099 or g.29982.CDS.3406 | -
4mtpent2eACP[c][e]:nad[c]P+ oxidoreductase (A-specific) | 4-methyl-trans-pent-2-enoyl-ACP + H+ + NADPH → 4-methyl-pentanoyl-ACP + NADP+ | cytoplasm | 1.3.1.10 | g.29982.CDS.2331 | -
4-methyl-pentanoyl-ACPmalonyl-[acyl-carrier-protein] C-acyltransferase (decarboxylating) | 4-methyl-pentanoyl-ACP + H+ + Malonyl-[acyl-carrier protein] → 6-methyl-3-oxo-heptanoyl-ACP + acyl carrier protein + CO2 | cytoplasm | 2.3.1.41 | g.29982.CDS.1267 and g.29982.CDS.1466 | -
6-methyl-3-oxo-heptanoyl-ACPNADP+ oxidoreductase | 6-methyl-3-oxo-heptanoyl-ACP + H+ + NADPH ⇌ 6-methyl-3-hydroxy-heptanoyl-ACP + NADP+ | cytoplasm | 1.1.1.100 | g.29982.CDS.1548 or g.29982.CDS.2523 or g.29982.CDS.2990 or g.29982.CDS.2087 or g.29982.CDS.1324 or g.29982.CDS.3406 or g.29982.CDS.1099 or g.29982.CDS.2431 | -
enoyl-[acyl-carrier-protein] reductase (NADPH) (n-C6:0) | H+ + NADPH + trans-Hex-2-enoyl-[acyl-carrier protein] → Hexanoyl-ACP (n-C6:0ACP) + NADP+ | cytoplasm | 1.3.1.10 | g.29982.CDS.2331 | -
3-oxoacyl-[acyl-carrier-protein] synthase (n-C8:0) | H+ + Hexanoyl-ACP (n-C6:0ACP) + Malonyl-[acyl-carrier protein] → 3-Oxooctanoyl-[acyl-carrier protein] + acyl carrier protein + CO2 | cytoplasm | 2.3.1.41 | g.29982.CDS.1267 and g.29982.CDS.1466 | -
3-oxoacyl-[acyl-carrier-protein] reductase (n-C8:0) | 3-Oxooctanoyl-[acyl-carrier protein] + H+ + NADPH ⇌ (R)-3-Hydroxyoctanoyl-[acyl-carrier protein] + NADP+ | cytoplasm | 1.1.1.100 | g.29982.CDS.2523 or g.29982.CDS.1548 or g.29982.CDS.2087 or g.29982.CDS.1324 or g.29982.CDS.2990 or g.29982.CDS.3406 or g.29982.CDS.1099 or g.29982.CDS.2431 | -
6mthept2eACP[c][e]:nad[c]P+ oxidoreductase (A-specific) | 6-methyl-trans-hept-2-enoyl-ACP + H+ + NADPH → 6-methyl-heptanoyl-ACP + NADP+ | cytoplasm | 1.3.1.10 | g.29982.CDS.2331 | -
6-methyl-heptanoyl-ACPmalonyl-[acyl-carrier-protein] C-acyltransferase (decarboxylating) | 6-methyl-heptanoyl-ACP + H+ + Malonyl-[acyl-carrier protein] → 8-methyl-3-oxo-nonanoyl-ACP + acyl carrier protein + CO2 | cytoplasm | 2.3.1.41 | g.29982.CDS.1267 and g.29982.CDS.1466 | -
8-methyl-3-oxo-nonanoyl-ACPNADP+ oxidoreductase | 8-methyl-3-oxo-nonanoyl-ACP + H+ + NADPH ⇌ 8-methyl-3-hydroxy-nonanoyl-ACP + NADP+ | cytoplasm | 1.1.1.100 | g.29982.CDS.1324 or g.29982.CDS.2087 or g.29982.CDS.2990 or g.29982.CDS.2523 or g.29982.CDS.1548 or g.29982.CDS.2431 or g.29982.CDS.3406 or g.29982.CDS.1099 | -
enoyl-[acyl-carrier-protein] reductase (NADPH) (n-C8:0) | H+ + NADPH + trans-Oct-2-enoyl-[acyl-carrier protein] → NADP+ + Octanoyl-ACP (n-C8:0ACP) | cytoplasm | 1.3.1.10 | g.29982.CDS.2331 | -
3-oxoacyl-[acyl-carrier-protein] synthase (n-C10:0) | H+ + Malonyl-[acyl-carrier protein] + Octanoyl-ACP (n-C8:0ACP) → 3-Oxodecanoyl-[acyl-carrier protein] + acyl carrier protein + CO2 | cytoplasm | 2.3.1.41 | g.29982.CDS.1267 and g.29982.CDS.1466 | -
3-oxoacyl-[acyl-carrier-protein] reductase (n-C10:0) | 3-Oxodecanoyl-[acyl-carrier protein] + H+ + NADPH ⇌ (R)-3-Hydroxydecanoyl-[acyl-carrier protein] + NADP+ | cytoplasm | 1.1.1.100 | g.29982.CDS.1548 or g.29982.CDS.2523 or g.29982.CDS.2990 or g.29982.CDS.2087 or g.29982.CDS.1324 or g.29982.CDS.3406 or g.29982.CDS.1099 or g.29982.CDS.2431 | -
8mtnon2eACP[c][e]:nad[c]P+ oxidoreductase (A-specific) | 8-methyl-trans-non-2-enoyl-ACP + H+ + NADPH → 8-methyl-nonanoyl-ACP + NADP+ | cytoplasm | 1.3.1.10 | g.29982.CDS.2331 | -
8-methyl-nonanoyl-ACPmalonyl-[acyl-carrier-protein] C-acyltransferase (decarboxylating) | 8-methyl-nonanoyl-ACP + H+ + Malonyl-[acyl-carrier protein] → 10-methyl-3-oxo-undecanoyl-ACP + acyl carrier protein + CO2 | cytoplasm | 2.3.1.41 | g.29982.CDS.1267 and g.29982.CDS.1466 | -
10-methyl-3-oxo-undecanoyl-ACPNADP+ oxidoreductase | 10-methyl-3-oxo-undecanoyl-ACP + H+ + NADPH ⇌ 10-methyl-3-hydroxy-undecanoyl-ACP + NADP+ | cytoplasm | 1.1.1.100 | g.29982.CDS.1548 or g.29982.CDS.2523 or g.29982.CDS.2990 or g.29982.CDS.2087 or g.29982.CDS.1324 or g.29982.CDS.1099 or g.29982.CDS.3406 or g.29982.CDS.2431 | -
3-hydroxyacyl-CoA dehydratase (3-hydroxyisobutyryl-CoA) | 2-Methylprop-2-enoyl-CoA + H2O → (S)-3-Hydroxyisobutyryl-CoA | cytoplasm | 4.2.1.17 | g.29982.CDS.2397 or g.29982.CDS.1901 or g.29982.CDS.1033 | -
2-Methylprop-2-enoyl-CoA (2-Methylbut-2-enoyl-CoA) | 2-methylcrotonoyl-CoA(4-) + H2O ⇌ (2S,3S)-3-hydroxy-2-methylbutanoyl-CoA(4-) | cytoplasm | 4.2.1.17 | g.29982.CDS.1901 or g.29982.CDS.1033 or g.29982.CDS.2397 | -
3-hydroxyacyl-CoA dehydrogenase (2-Methylacetoacetyl-CoA) | (2S,3S)-3-hydroxy-2-methylbutanoyl-CoA(4-) + NAD+ ⇌ 2-methylacetoacetyl-CoA(4-) + H+ + NADH | cytoplasm | 1.1.1.35 | ((g.29982.CDS.1901 or g.29982.CDS.2310) and unknown gene) or g.29982.CDS.1901 or g.29982.CDS.2310 | -
fatty-acid--CoA ligase (tetradecanoate) | ATP + CoA + tetradecanoate (n-C14:0) ⇌ AMP + Diphosphate + Tetradecanoyl-CoA (n-C14:0CoA) | cytoplasm | - | g.29982.CDS.739 or g.29982.CDS.2618 or g.29982.CDS.235 or g.29982.CDS.1174 or g.29982.CDS.2510 or g.29982.CDS.532 | -
C160 Fatty Acid Activation | ATP + CoA + Hexadecanoate (n-C16:0) → AMP + Palmitoyl-CoA (n-C16:0CoA) + Diphosphate | cytoplasm | 6.2.1.3 | g.29982.CDS.739 or g.29982.CDS.235 or g.29982.CDS.2618 or g.29982.CDS.1174 or g.29982.CDS.2510 or g.29982.CDS.532 | -
Fatty-Acid- Coenzyme A Ligase (Hexadecenoate) | ATP + CoA + Hexadecenoate (n-C16:1) ⇌ AMP + Hexadecenoyl-CoA (n-C16:1CoA) + Diphosphate | cytoplasm | - | g.29982.CDS.1174 or g.29982.CDS.2510 or g.29982.CDS.532 or g.29982.CDS.739 or g.29982.CDS.235 or g.29982.CDS.2618 | -
C180 Fatty Acid Activation | ATP + CoA + octadecanoate (n-C18:0) → AMP + Diphosphate + Stearoyl-CoA (n-C18:0CoA) | cytoplasm | 6.2.1.3 | g.29982.CDS.739 or g.29982.CDS.2618 or g.29982.CDS.235 or g.29982.CDS.1174 or g.29982.CDS.532 or g.29982.CDS.2510 | -
C181 Fatty Acid Activation | ATP + CoA + octadecenoate (n-C18:1) → AMP + Octadecenoyl-CoA (n-C18:1CoA) + Diphosphate | cytoplasm | 6.2.1.3 | g.29982.CDS.739 or g.29982.CDS.2618 or g.29982.CDS.235 or g.29982.CDS.1174 or g.29982.CDS.532 or g.29982.CDS.2510 | -
fatty-acid--CoA ligase (ANTEISO15) | ATP + CoA + Fatty acid (Anteiso-C15:0) ⇌ fa4coa,Anteiso-C15:0 CoA Anteisopentadecanoyl-CoA + AMP + Diphosphate | cytoplasm | 6.2.1.3 | g.29982.CDS.2510 or g.29982.CDS.532 or g.29982.CDS.1174 or g.29982.CDS.235 or g.29982.CDS.2618 or g.29982.CDS.739 | -
fatty-acid--CoA ligase (ANTEISO17) | ATP + CoA + Fatty acid (Anteiso-C17:0) ⇌ fa12coa,Anteiso-C17:0 CoA Anteisoheptadecanoyl-CoA + AMP + Diphosphate | cytoplasm | 6.2.1.3 | g.29982.CDS.1174 or g.29982.CDS.532 or g.29982.CDS.2510 or g.29982.CDS.739 or g.29982.CDS.235 or g.29982.CDS.2618 | -
fatty-acid--CoA ligase (ISO14) | ATP + CoA + Fatty acid (Iso-C14:0) ⇌ AMP + fa1coa,Iso-C14:0 CoA Isotetradecanoyl-CoA + Diphosphate | cytoplasm | 6.2.1.3 | g.29982.CDS.235 or g.29982.CDS.2618 or g.29982.CDS.739 or g.29982.CDS.532 or g.29982.CDS.2510 or g.29982.CDS.1174 | -
fatty-acid--CoA ligase (ISO15) | ATP + CoA + Fatty acid (Iso-C15:0) ⇌ AMP + fa3coa,Iso-C15:0 CoA Isopentadecanoyl-CoA + Diphosphate | cytoplasm | 6.2.1.3 | g.29982.CDS.2618 or g.29982.CDS.235 or g.29982.CDS.739 or g.29982.CDS.2510 or g.29982.CDS.532 or g.29982.CDS.1174 | -
fatty-acid--CoA ligase (ISO16) | ATP + CoA + Fatty acid (iso-C16:0) ⇌ AMP + fa6coa,Iso-C16:0 CoA Isohexadecanoyl-CoA + Diphosphate | cytoplasm | 6.2.1.3 | g.29982.CDS.1174 or g.29982.CDS.532 or g.29982.CDS.2510 or g.29982.CDS.739 or g.29982.CDS.2618 or g.29982.CDS.235 | -
fatty-acid--CoA ligase (ISO17) | ATP + CoA + Fatty acid (Iso-C17:0) ⇌ AMP + fa11coa, Iso-C17:0 CoA Isoheptadecanoyl-CoA + Diphosphate | cytoplasm | 6.2.1.3 | g.29982.CDS.532 or g.29982.CDS.2510 or g.29982.CDS.1174 or g.29982.CDS.2618 or g.29982.CDS.235 or g.29982.CDS.739 | -
3-hydroxyacyl-CoA dehydrogenase (acetoacetyl-CoA) | Acetoacetyl-CoA + H+ + NADH ⇌ (S)-3-hydroxybutanoyl-CoA(4-) + NAD+ | cytoplasm | 1.1.1.35 | (unknown gene and (g.29982.CDS.2310 or g.29982.CDS.1901)) or g.29982.CDS.2310 or g.29982.CDS.1901 | -
3-hydroxyacyl-CoA dehydratase (3-hydroxybutanoyl-CoA) | (S)-3-hydroxybutanoyl-CoA(4-) ⇌ crotonoyl-CoA(4-) + H2O | cytoplasm | 4.2.1.17 | g.29982.CDS.1033 or g.29982.CDS.1901 or g.29982.CDS.2397 | -
3-hydroxyacyl-CoA dehydrogenase (3-oxohexanoyl-CoA) | 3-Oxohexanoyl-CoA + H+ + NADH ⇌ (S)-3-Hydroxyhexanoyl-CoA + NAD+ | cytoplasm | 1.1.1.35 | (unknown gene and (g.29982.CDS.1901 or g.29982.CDS.2310)) or g.29982.CDS.1901 or g.29982.CDS.2310 | -
3-hydroxyacyl-CoA dehydrogenase (3-oxooctanoyl-CoA) | 3-Oxooctanoyl-CoA + H+ + NADH ⇌ (S)-3-Hydroxyoctanoyl-CoA + NAD+ | cytoplasm | 1.1.1.35 | ((g.29982.CDS.2310 or g.29982.CDS.1901) and unknown gene) or g.29982.CDS.2310 or g.29982.CDS.1901 | -
3-hydroxyacyl-CoA dehydratase (3-hydroxyoctanoyl-CoA) | (S)-3-Hydroxyoctanoyl-CoA ⇌ H2O + trans-Oct-2-enoyl-CoA | cytoplasm | 4.2.1.17 | g.29982.CDS.1901 or g.29982.CDS.1033 or g.29982.CDS.2397 | -
acyl-CoA dehydrogenase (octanoyl-CoA), reversed | H+ + NADH + trans-Oct-2-enoyl-CoA → NAD+ + Octanoyl-CoA (n-C8:0CoA) | cytoplasm | 1.3.8.7, 1.3.8.8 | g.29982.CDS.3008 | -
3-hydroxyacyl-CoA dehydrogenase (3-oxodecanoyl-CoA) | 3-Oxodecanoyl-CoA + H+ + NADH ⇌ (S)-3-Hydroxydecanoyl-CoA + NAD+ | cytoplasm | 1.1.1.35 | (unknown gene and (g.29982.CDS.2310 or g.29982.CDS.1901)) or g.29982.CDS.1901 or g.29982.CDS.2310 | -
3-hydroxyacyl-CoA dehydratase (3-hydroxydecanoyl-CoA) | (S)-3-Hydroxydecanoyl-CoA ⇌ trans-Dec-2-enoyl-CoA + H2O | cytoplasm | 4.2.1.17 | g.29982.CDS.2397 or g.29982.CDS.1033 or g.29982.CDS.1901 | -
acyl-CoA dehydrogenase (decanoyl-CoA), reversed | trans-Dec-2-enoyl-CoA + H+ + NADH → Decanoyl-CoA (n-C10:0CoA) + NAD+ | cytoplasm | 1.3.8.7, 1.3.8.8 | g.29982.CDS.3008 | -
3-hydroxyacyl-CoA dehydrogenase (3-oxododecanoyl-CoA) | 3-Oxododecanoyl-CoA + H+ + NADH ⇌ (S)-3-Hydroxydodecanoyl-CoA + NAD+ | cytoplasm | 1.1.1.35 | (unknown gene and (g.29982.CDS.1901 or g.29982.CDS.2310)) or g.29982.CDS.2310 or g.29982.CDS.1901 | -
3-hydroxyacyl-CoA dehydratase (3-hydroxydodecanoyl-CoA) | (S)-3-Hydroxydodecanoyl-CoA ⇌ trans-Dodec-2-enoyl-CoA + H2O | cytoplasm | 4.2.1.17 | g.29982.CDS.2397 or g.29982.CDS.1033 or g.29982.CDS.1901 | -
acyl-CoA dehydrogenase (dodecanoyl-CoA), reversed | trans-Dodec-2-enoyl-CoA + H+ + NADH → Dodecanoyl-CoA (n-C12:0CoA) + NAD+ | cytoplasm | 1.3.8.7, 1.3.8.8 | g.29982.CDS.3008 | -
3-hydroxyacyl-CoA dehydrogenase (3-oxotetradecanoyl-CoA) | 3-Oxotetradecanoyl-CoA + H+ + NADH ⇌ (S)-3-Hydroxytetradecanoyl-CoA + NAD+ | cytoplasm | 1.1.1.35 | (unknown gene and (g.29982.CDS.2310 or g.29982.CDS.1901)) or g.29982.CDS.2310 or g.29982.CDS.1901 | -
3-hydroxyacyl-CoA dehydratase (3-hydroxytetradecanoyl-CoA) | (S)-3-Hydroxytetradecanoyl-CoA ⇌ H2O + trans-Tetradec-2-enoyl-CoA | cytoplasm | 4.2.1.17 | g.29982.CDS.1033 or g.29982.CDS.1901 or g.29982.CDS.2397 | -
acyl-CoA dehydrogenase (tetradecanoyl-CoA), reversed | H+ + NADH + trans-Tetradec-2-enoyl-CoA → NAD+ + Tetradecanoyl-CoA (n-C14:0CoA) | cytoplasm | 1.3.8.7, 1.3.8.8 | g.29982.CDS.3008 | -
3-hydroxyacyl-CoA dehydrogenase (3-oxohexadecanoyl-CoA) | 3-oxopalmitoyl-CoA(4-) + H+ + NADH ⇌ (S)-3-Hydroxyhexadecanoyl-CoA + NAD+ | cytoplasm | 1.1.1.35 | (unknown gene and (g.29982.CDS.2310 or g.29982.CDS.1901)) or g.29982.CDS.2310 or g.29982.CDS.1901 | -
3-hydroxyacyl-CoA dehydratase (3-hydroxyhexadecanoyl-CoA) | (S)-3-Hydroxyhexadecanoyl-CoA ⇌ H2O + trans-Hexadec-2-enoyl-CoA | cytoplasm | 4.2.1.17 | g.29982.CDS.2397 or g.29982.CDS.1033 or g.29982.CDS.1901 | -
acyl-CoA dehydrogenase (hexadecanoyl-CoA), irreversible | H+ + trans-Hexadec-2-enoyl-CoA + NADH → NAD+ + Palmitoyl-CoA (n-C16:0CoA) | cytoplasm | 1.3.8.7, 1.3.8.8 | g.29982.CDS.3008 | -
3-hydroxyadipyl-CoA dehydrogenase (NADH) | (3S)-3-Hydroxyadipyl-CoA + NAD+ → H+ + NADH + 3-Oxoadipyl-CoA | cytoplasm | 1.1.1.35 | ((g.29982.CDS.2310 or g.29982.CDS.1901) and unknown gene) or g.29982.CDS.1901 or g.29982.CDS.2310 | -
beta-ketoacyl-ACP synthase | Acetyl-ACP + H+ + Malonyl-[acyl-carrier protein] → acyl carrier protein + Acetoacetyl-ACP + CO2 | cytoplasm | 2.3.1.41 | g.29982.CDS.1267 and g.29982.CDS.1466 | -
3-oxoacyl-[acyl-carrier-protein] reductase (n-C4:0) | Acetoacetyl-ACP + H+ + NADPH ⇌ (3R)-3-Hydroxyacyl-[acyl-carrier protein] + NADP+ | cytoplasm | 1.1.1.100 | g.29982.CDS.2087 or g.29982.CDS.1324 or g.29982.CDS.2990 or g.29982.CDS.2523 or g.29982.CDS.1548 or g.29982.CDS.2431 or g.29982.CDS.1099 or g.29982.CDS.3406 | -